EMBL GEMs Thermoflexibacter ruber GEY DSM 9560: Histidine metabolism
Organism: Thermoflexibacter ruber GEY DSM 9560
15 reactions and 15 genes.
The model file names no subsystems; reactions are grouped by the subsystem or pathway that their identifiers have in BiGG, VMH, KEGG or MetaCyc, so a group may be only a fragment of its pathway.

1. N-Formyl-L-glutamate amidohydrolase, EC 3.5.1.68
   H2O + N-Formyl-L-glutamate => Formate + L-Glutamate + 2 H+  (cytosol)

2. Histidinol-phosphate transaminase, EC 2.6.1.9
   L-Glutamate + 3-(Imidazol-4-yl)-2-oxopropyl phosphate => 2-Oxoglutarate + L-Histidinol phosphate  (cytosol)
   Genes: WP_091539393.1 or WP_091540438.1

3. Histidinol-phosphatase, EC 3.1.3.15
   H2O + L-Histidinol phosphate => L-Histidinol + Phosphate  (cytosol)
   Genes: WP_091542497.1 or WP_091545947.1

4. Histidinol dehydrogenase, EC 1.1.1.23
   H2O + L-Histidinol + 2 NAD+ => 3 H+ + L-Histidine + 2 NADH  (cytosol)
   Genes: WP_091548749.1

5. Histidase r, EC 4.3.1.3
   L-Histidine => Ammonium + Urocanate  (cytosol)
   Genes: WP_091542418.1

6. Urocanase, EC 4.2.1.49
   H2O + Urocanate => 4-Imidazolone-5-propanoate  (cytosol)
   Genes: WP_091548342.1

7. Imidazolonepropionase, EC 3.5.2.7
   H2O + 4-Imidazolone-5-propanoate => H+ + N-Formimidoyl-L-glutamate  (cytosol)
   Genes: WP_091549081.1

8. Formimidoylglutamase, EC 3.5.3.8
   H+ + H2O + N-Formimidoyl-L-glutamate => L-Glutamate + Formamide  (cytosol)
   Genes: WP_091549247.1

9. Phosphoribosylpyrophosphate synthetase, EC 2.7.6.1
   ATP + Alpha-D-Ribose 5-phosphate <=> AMP + H+ + 5-Phospho-alpha-D-ribose 1-diphosphate  (cytosol)
   Genes: WP_091538726.1 or WP_091548388.1

10. ATP phosphoribosyltransferase, EC 2.4.2.17
   ATP + 5-Phospho-alpha-D-ribose 1-diphosphate => Diphosphate + 1-(5-Phosphoribosyl)-ATP  (cytosol)
   Genes: WP_091538389.1

11. Phosphoribosyl-ATP pyrophosphatase, EC 3.6.1.31
   H2O + 1-(5-Phosphoribosyl)-ATP => H+ + Diphosphate + 1-(5-Phosphoribosyl)-AMP  (cytosol)
   Genes: WP_091544162.1 or WP_091548749.1

12. Phosphoribosyl-AMP cyclohydrolase, EC 3.5.4.19
   H2O + 1-(5-Phosphoribosyl)-AMP => 1-(5-Phosphoribosyl)-5-[(5-phosphoribosylamino)methylideneamino]imidazole-4-carboxamide  (cytosol)
   Genes: WP_091544162.1 or WP_091548749.1

13. 1-(5-phosphoribosyl)-5-[(5-phosphoribosylamino)methylideneamino)imidazole-4-carboxamide isomerase, EC 5.3.1.16
   1-(5-Phosphoribosyl)-5-[(5-phosphoribosylamino)methylideneamino]imidazole-4-carboxamide <=> 5-[(5-phospho-1-deoxyribulos-1-ylamino)methylideneamino]-1-(5-phosphoribosyl)imidazole-4-carboxamide  (cytosol)
   Genes: WP_091540304.1

14. Imidazole-glycerol-3-phosphate synthase, EC 4.1.3.-
   L-Glutamine + 5-[(5-phospho-1-deoxyribulos-1-ylamino)methylideneamino]-1-(5-phosphoribosyl)imidazole-4-carboxamide => 5-Amino-1-(5-Phospho-D-ribosyl)imidazole-4-carboxamide + D-erythro-1-(Imidazol-4-yl)glycerol 3-phosphate + L-Glutamate + H+  (cytosol)
   Genes: WP_091539033.1

15. Imidazoleglycerol-phosphate dehydratase, EC 4.2.1.19
   D-erythro-1-(Imidazol-4-yl)glycerol 3-phosphate => H2O + 3-(Imidazol-4-yl)-2-oxopropyl phosphate  (cytosol)
   Genes: WP_091542497.1